Menaquinone biosynthesis in Mycobacterium leprae TN

Class: Quinol/quinone metabolism. Proteins placed by automatic annotation (unreviewed entries).

Member: 1,4-dihydroxy-2-naphthoyl-CoA synthase (EC 4.1.3.36). Genes: menB (ML2263, Q9CBB5)
  2-succinylbenzoyl-CoA + H(+) = 1,4-dihydroxy-2-naphthoyl-CoA + H2O [RHEA:26562]
